A KEGG organism pathway
Organism: Oceaniradius stylonematis (Prokaryotes > Bacteria > Alphaproteobacteria > Oceaniradius)
Derived from the reference map by orthology, which does not show that the pathway is active here.

Reactions:
- L-Methionine => S-Adenosyl-L-methionine. Orthophosphate + Diphosphate + S-Adenosyl-L-methionine <=> ATP + L-Methionine + H2O (R00177, EC 2.5.1.6). Catalysed by S-adenosylmethionine synthetase: metK (ABWH87_02155).
- cis-beta-D-Glucosyl-2-hydroxycinnamate => cis-2-Hydroxycinnamate. cis-beta-D-Glucosyl-2-hydroxycinnamate + H2O <=> cis-2-Hydroxycinnamate + D-Glucose (R04998, EC 3.2.1.21). Catalysed by beta-glucosidase: ABWH87_09275.
- 3-Dehydroshikimate => 3,5-Dehydroshikimate. 3-Dehydroshikimate + NADP+ <=> 3,5-Dehydroshikimate + NADPH + H+ (R12885, EC 1.1.1.25). Catalysed by shikimate dehydrogenase: ABWH87_17500.

Name of this pathway: Biosynthesis of various plant secondary metabolites - Oceaniradius stylonematis
KEGG pathway ost00999
Class: Metabolism > Biosynthesis of other secondary metabolites
